Target: St3gal6
Organism: Mus musculus (translated from human by orthology)
Identifier: Q8VIB3
Protein name: Type 2 lactosamine alpha-2,3-sialyltransferase

Regulation collected from pathway and interaction resources:
- Ar (Androgen receptor) regulates transcription of St3gal6 [HTRIdb; PMID 20610535]